A KEGG organism pathway
Organism: Leclercia pneumoniae (Prokaryotes > Bacteria > Enterobacteria > Leclercia)
Genes are placed on KEGG's reference pathway by orthology. The organism may not use every step.
Only part of this genome's gene assignments is listed here.

## Reaction sequence 1 (genes listed for only part of it)
1. GTP => 2,5-Diamino-6-(5-phospho-D-ribosylamino)pyrimidin-4(3H)-one. GTP + 4 H2O <=> Formate + 2,5-Diamino-6-(5-phospho-D-ribosylamino)pyrimidin-4(3H)-one + 2 Orthophosphate (R00425, EC 3.5.4.25). Catalysed by GTP cyclohydrolase II: ribA (KQ929_08945).
2. 2,5-Diamino-6-(5-phospho-D-ribosylamino)pyrimidin-4(3H)-one => 5-Amino-6-(5'-phosphoribosylamino)uracil. 2,5-Diamino-6-(5-phospho-D-ribosylamino)pyrimidin-4(3H)-one + H2O <=> 5-Amino-6-(5'-phosphoribosylamino)uracil + Ammonia (R03459, EC 3.5.4.26). Catalysed by diaminohydroxyphosphoribosylaminopyrimidine deaminase / 5-amino-6-(5-phosphoribosylamino)uracil reductase: ribD (KQ929_16060).
3. 5-Amino-6-(5'-phosphoribosylamino)uracil => 5-Amino-6-(5'-phospho-D-ribitylamino)uracil. 5-Amino-6-(5'-phospho-D-ribitylamino)uracil + NADP+ <=> 5-Amino-6-(5'-phosphoribosylamino)uracil + NADPH + H+ (R03458, EC 1.1.1.193). Catalysed by diaminohydroxyphosphoribosylaminopyrimidine deaminase / 5-amino-6-(5-phosphoribosylamino)uracil reductase: ribD.
4. 5-Amino-6-(5'-phospho-D-ribitylamino)uracil => 5-Amino-6-(1-D-ribitylamino)uracil. 5-Amino-6-(5'-phospho-D-ribitylamino)uracil + H2O <=> 5-Amino-6-(1-D-ribitylamino)uracil + Orthophosphate (R07280, EC 3.1.3.104). Catalysed by FMN hydrolase / 5-amino-6-(5-phospho-D-ribitylamino)uracil phosphatase: yigB (KQ929_00285).
5. New starting compound: D-Ribulose 5-phosphate => L-3,4-Dihydroxybutan-2-one 4-phosphate. D-Ribulose 5-phosphate <=> L-3,4-Dihydroxybutan-2-one 4-phosphate + Formate (R07281, EC 4.1.99.12). Catalysed by 3,4-dihydroxy 2-butanone 4-phosphate synthase: ribB (KQ929_02760).
6. 5-Amino-6-(1-D-ribitylamino)uracil + L-3,4-Dihydroxybutan-2-one 4-phosphate => 6,7-Dimethyl-8-(D-ribityl)lumazine. 5-Amino-6-(1-D-ribitylamino)uracil + L-3,4-Dihydroxybutan-2-one 4-phosphate <=> 6,7-Dimethyl-8-(D-ribityl)lumazine + 2 H2O + Orthophosphate (R04457, EC 2.5.1.78). Catalysed by 6,7-dimethyl-8-ribityllumazine synthase: ribE (KQ929_16055).
7. 6,7-Dimethyl-8-(D-ribityl)lumazine => Riboflavin. Reaction R00066.
8. Riboflavin => FMN. ATP + Riboflavin <=> ADP + FMN (R00549, EC 2.7.1.26). Catalysed by riboflavin kinase / FMN adenylyltransferase: ribF (KQ929_17450).
9. FMN => FAD. ATP + FMN <=> Diphosphate + FAD (R00161, EC 2.7.7.2). Catalysed by riboflavin kinase / FMN adenylyltransferase: ribF.

## Further reactions
FMN => Riboflavin. FMN + H2O <=> Riboflavin + Orthophosphate (R00548, EC 3.1.3.102, 3.1.3.2). Catalysed by acid phosphatase (class B): aphA (KQ929_19210); FMN hydrolase / 5-amino-6-(5-phospho-D-ribitylamino)uracil phosphatase: yigB.
Riboflavin => Reduced riboflavin. Reduced riboflavin + NADP+ <=> Riboflavin + NADPH + H+ (R05707, EC 1.5.1.41). Catalysed by NAD(P)H-flavin reductase: fre (KQ929_00455).
FMN => Reduced FMN. Reduced FMN + NAD+ <=> FMN + NADH + H+ (R05705, EC 1.5.1.39, 1.5.1.41). Catalysed by NAD(P)H-flavin reductase: fre; FMN reductase [NAD(P)H]: KQ929_14020.
FMN => Reduced FMN. Reduced FMN + NADP+ <=> FMN + NADPH + H+ (R05706, EC 1.5.1.38, 1.5.1.39). Catalysed by FMN reductase: ssuE (KQ929_13220); FMN reductase [NAD(P)H]: KQ929_14020.
Riboflavin => Reduced riboflavin. Reduced riboflavin + NAD+ <=> Riboflavin + NADH + H+ (R09750, EC 1.5.1.41). Catalysed by NAD(P)H-flavin reductase: fre.
Dimethylallyl diphosphate => Dimethylallyl phosphate. Dimethylallyl diphosphate + H2O <=> Dimethylallyl phosphate + Orthophosphate (R12896, EC 3.6.1.-). Catalysed by ADP-ribose diphosphatase: nudF (KQ929_02790).
Prenol => Dimethylallyl phosphate. Prenol + ATP <=> Dimethylallyl phosphate + ADP (R12897, EC 2.7.1.-). Catalysed by hydroxyethylthiazole kinase: thiM (KQ929_06710).

Name of this pathway: Riboflavin metabolism - Leclercia pneumoniae
KEGG pathway lpnu00740
Class: Metabolism > Metabolism of cofactors and vitamins

## Modules complete in this genome
Riboflavin biosynthesis, plants and bacteria, GTP => riboflavin/FMN/FAD (M00125)
